MapMan bin: RNA biosynthesis > organelle machinery > RNA polymerase activities > plastid-encoded RNA polymerase (PEP) complex > core components > core component RpoA
Species: Sequoiadendron giganteum
Database: MapMan bin assignment (PLAZA 5.0)
Identifier: 15.6.1.2.1.1
Parent bin: RNA biosynthesis > organelle machinery > RNA polymerase activities > plastid-encoded RNA polymerase (PEP) complex > core components

Genes assigned to this bin (9):
SEGI_02369, SEGI_04931, SEGI_17120, SEGI_21589, SEGI_22757, SEGI_31867, SEGI_32358, SEGI_33647, SEGI_36889
